Iron-sulfur cluster biosynthesis in Aspergillus cristatus

Class: Cofactor biosynthesis. Proteins placed by automatic annotation (unreviewed entries).

Other members. Genes: SI65_03203 (A0A1E3BN81)
